Valine, leucine, and isoleucine metabolism in Anoxybacillus gonensis G2
Subsystem of EMBL GEMs Anoxybacillus gonensis G2, a genome-scale metabolic model of Anoxybacillus gonensis G2. It holds 19 reactions and 15 genes.
The model file names no subsystems; reactions are grouped by the subsystem or pathway that their identifiers have in BiGG, VMH, KEGG or MetaCyc, so a group may be only a fragment of its pathway.

reaction | equation | compartment | EC | gene rule | PMID
3HBCOAHL: 3-hydroxyisobutyryl-CoA hydrolase | H2O + (S)-3-Hydroxyisobutyryl-CoA -> CoA + H+ + 3-Hydroxy-2-methylpropanoate | cytosol | 3.1.2.4 | - | -
ACLS: Acetolactate synthase | H+ + 2 Pyruvate -> (S)-2-Acetolactate + CO2 | cytosol | 2.2.1.6 | WP_035067575.1 or (WP_009361779.1 and WP_035065573.1) | -
KARA1: Ketol-acid reductoisomerase (2,3-dihydroxy-3-methylbutanoate) | (R)-2,3-Dihydroxy-3-methylbutanoate + NADP+ <-> (S)-2-Acetolactate + H+ + NADPH | cytosol | 1.1.1.86 | WP_009361777.1 | -
ACOADH2: Acyl CoA dehydrogenase  isobutyryl CoA | O2 + 2 Isobutyryl-CoA -> 2 H2O + 2 2-Methylprop-2-enoyl-CoA | cytosol | 1.3.99.2 | WP_019417438.1 or WP_035067667.1 | -
DHAD1: Dihydroxy-acid dehydratase (2,3-dihydroxy-3-methylbutanoate) | (R)-2,3-Dihydroxy-3-methylbutanoate -> 3-Methyl-2-oxobutanoate + H2O | cytosol | 4.2.1.9 | WP_035067580.1 | -
IPPS: 2-isopropylmalate synthase | 3-Methyl-2-oxobutanoate + Acetyl-CoA + H2O -> 3-Carboxy-3-hydroxy-4-methylpentanoate + CoA + H+ | cytosol | 2.3.3.13 | WP_009361776.1 | -
IPPMIb: 2-isopropylmalate hydratase | 2-Isopropylmaleate + H2O <-> 3-Carboxy-3-hydroxy-4-methylpentanoate | cytosol | 4.2.1.33 | WP_009361773.1 and WP_035065455.1 | -
VALDHr: Valine dehydrogenase | H2O + NAD+ + L-Valine <-> 3-Methyl-2-oxobutanoate + H+ + NADH + Ammonium | cytosol | 1.4.1.23, 1.4.1.9 | WP_009373861.1 | -
VALTA: Valine transaminase | 2-Oxoglutarate + L-Valine <-> 3-Methyl-2-oxobutanoate + L-Glutamate | cytosol | 2.6.1.6 | WP_009361780.1 | -
ILETA: Isoleucine transaminase | 2-Oxoglutarate + L-Isoleucine <-> (S)-3-Methyl-2-oxopentanoate + L-Glutamate | cytosol | 2.6.1.42 | WP_009361780.1 | -
LEUTA: Leucine transaminase | 2-Oxoglutarate + L-Leucine <-> 4-Methyl-2-oxopentanoate + L-Glutamate | cytosol | 2.6.1.67 | WP_009361780.1 | -
LLEUDr: L leucine dehydrogenase | H2O + L-Leucine + NAD+ <-> 4-Methyl-2-oxopentanoate + H+ + NADH + Ammonium | cytosol | 1.4.1.9 | WP_009373861.1 | -
IPMD: 3-isopropylmalate dehydrogenase | 3-Carboxy-2-hydroxy-4-methylpentanoate + NAD+ -> 3-Carboxy-4-methyl-2-oxopentanoate + H+ + NADH | cytosol | 1.1.1.85 | WP_009361775.1 | -
OMCDC: 2-Oxo-4-methyl-3-carboxypentanoate decarboxylation | 3-Carboxy-4-methyl-2-oxopentanoate + H+ -> 4-Methyl-2-oxopentanoate + CO2 | cytosol | 1.1.1.85 | none (spontaneous) | -
IPPMIa: 3-isopropylmalate dehydratase | 3-Carboxy-2-hydroxy-4-methylpentanoate <-> 2-Isopropylmaleate + H2O | cytosol | 4.2.1.33 | WP_009361773.1 and WP_035065455.1 | -
THRD_L: L-threonine deaminase | L-Threonine -> 2-Oxobutanoate + Ammonium | cytosol | 4.3.1.19 | WP_019417686.1 or WP_035066473.1 | -
ACHBS: 2-aceto-2-hydroxybutanoate synthase | 2-Oxobutanoate + H+ + Pyruvate -> (S)-2-Aceto-2-hydroxybutanoate + CO2 | cytosol | 2.2.1.6 | WP_009361779.1 and WP_035065573.1 | -
KARA2: Ketol-acid reductoisomerase (2-Acetolactate) | (S)-2-Aceto-2-hydroxybutanoate + H+ + NADPH <-> (R)-2,3-Dihydroxy-3-methylpentanoate + NADP+ | cytosol | 1.1.1.86 | WP_009361777.1 | -
DHAD2: Dihydroxy-acid dehydratase (2,3-dihydroxy-3-methylpentanoate) | (R)-2,3-Dihydroxy-3-methylpentanoate -> (S)-3-Methyl-2-oxopentanoate + H2O | cytosol | 4.2.1.9 | WP_035067580.1 | -

Genes: WP_009361779.1, WP_035065573.1, WP_035067575.1, WP_019417438.1, WP_035067667.1, WP_035067580.1, WP_009361780.1, WP_009361775.1, WP_009361773.1, WP_035065455.1, WP_009361776.1, WP_009361777.1, WP_009373861.1, WP_019417686.1, WP_035066473.1